Organism: Micromonospora lupini str. Lupac 08. Proteins placed by automatic annotation (unreviewed entries).

Sub-pathway: sn-glycerol 3-phosphate from glycerol
Step 1 of 1: glycerol kinase (EC 2.7.1.30). Genes: glpK (MILUP08_46048, I0LBF7)
  glycerol + ATP = sn-glycerol 3-phosphate + ADP + H(+) [RHEA:21644]

Pathway: glycerol degradation via glycerol kinase pathway (polyol metabolism) in Micromonospora lupini str. Lupac 08.
